Solute transport > carrier-mediated transport > IT superfamily > putative silicon efflux transporter (LSI2)
Hordeum vulgare, MapMan bin assignment (PLAZA 5.0)

Identifier: 24.2.7.2
Parent bin: Solute transport > carrier-mediated transport > IT superfamily

Genes assigned to this bin (5):
Horvu_MOREX_4H01G519100, Horvu_MOREX_6H01G588700, Horvu_MOREX_1H01G337800, Horvu_MOREX_1H01G237300, Horvu_MOREX_4H01G467500
